GMP biosynthesis in Vibrio ruber DSM 16370

Class: Purine metabolism. Proteins placed by automatic annotation (unreviewed entries).

Sub-pathway: GMP from XMP (L-Gln route)
Step 1 of 1: GMP synthase (glutamine-hydrolyzing) (EC 6.3.5.2). Genes: guaA (VR7878_02591, A0A1R4LN23)
  XMP + L-glutamine + ATP + H2O = GMP + L-glutamate + AMP + diphosphate + 2 H(+) [RHEA:11680]
